A KEGG organism pathway
Organism: Thomasclavelia spiroformis (Prokaryotes > Bacteria > other Bacillota > Thomasclavelia)
The steps and any description are KEGG's general ones. This genome's genes are matched to them by orthology.

Reactions:
  L-Aspartate => L-Asparagine. ATP + L-Aspartate + Ammonia <=> AMP + Diphosphate + L-Asparagine (R00483, EC 6.3.1.1). Catalysed by aspartate--ammonia ligase: asnA (NQ543_06370).
  L-Asparagine => L-Aspartate. L-Asparagine + H2O <=> L-Aspartate + Ammonia (R00485, EC 3.5.1.1). Catalysed by L-asparaginase: NQ543_08710.
  Glycine <=> L-Serine. 5,10-Methylenetetrahydrofolate + Glycine + H2O <=> Tetrahydrofolate + L-Serine (R00945, EC 2.1.2.1). Catalysed by glycine hydroxymethyltransferase: NQ543_00345.

Name of this pathway: Cyanoamino acid metabolism - Thomasclavelia spiroformis
KEGG pathway tsf00460
Class: Metabolism > Metabolism of other amino acids
